RNA processing > RNA modification > mRNA methylation > adenosine N6-methylation > adenosine N6-methyltransferase complex > component MTB
Trifolium pratense, MapMan bin assignment (PLAZA 5.0)

Identifier: 16.5.8.1.1.2
Parent bin: RNA processing > RNA modification > mRNA methylation > adenosine N6-methylation > adenosine N6-methyltransferase complex

Genes assigned to this bin (2):
- TPR.G26976
- TPR.G22241
